L-aspartate degradation I

Organism: Olea europaea var. sylvestris
Source: Oeuropaea_sylvestrisCyc enzyme list, placed on PMN pathways by enzyme name (computationally predicted pathway/genome database)

Reaction steps:
1. L-aspartate + 2-oxoglutarate <=> oxaloacetate + L-glutamate (EC 2.6.1.1; ASPAMINOTRANS-RXN)
   enzyme: aspartate transaminase, encoded by Oeu032173.1, Oeu064590.1, Oeu012639.1, Oeu034199.1, Oeu022403.1, Oeu028170.2, Oeu056773.1, Oeu053250.2, Oeu053564.1, Oeu011270.1, Oeu040712.1, Oeu051794.2

Genes (12): Oeu032173.1, Oeu064590.1, Oeu012639.1, Oeu034199.1, Oeu022403.1, Oeu028170.2, Oeu056773.1, Oeu053250.2, Oeu053564.1, Oeu011270.1, Oeu040712.1, Oeu051794.2

Identifier: ASPARTATE-DEG1-PWY
Pathway class: L-aspartate Degradation
Evidence in the reference record: computational

Summary (from the reference record of this pathway):
In prokaryotes and eukaryotes the four-carbon amino acid aspartate is converted to the corresponding keto acid oxaloacetate by transamination using α-ketoglutarate as acceptor of the amino group. This reversible reaction also biosynthesizes aspartate (see pathway L-aspartate biosynthesis). Oxaloacetate is a tricarboxylic acid (TCA) cycle intermediate, as shown in the pathway link. Oxaloacetate can also be converted by phosphoenolpyruvate carboxykinase to phosphoenolpyruvate for use in gluconeogenesis (see pathway gluconeogenesis I). Aspartate is therefore a link between amino acid and carbohydrate metabolism. In addition, aspartate is a precursor for the biosynthesis of many other compounds including lysine, threonine, methionine and NAD+ (see aspartate superpathway and L-aspartate biosynthesis).

There are also several other routes for aspartate degradation. In mammals and most land vertebrates, aspartate can be degraded by entering the urea cycle at the point of citrulline, and is ultimately converted to fumarate (see pathway urea cycle). In another eukaryotic route, aspartate is degraded to malate as part of the reversible malate-aspartate shuttle found in liver, heart and kidney. This is one of several shuttle mechanisms used to transfer electrons from cytosolic NADH produced by glycolysis into the mitochondrion, because NADH itself cannot cross the inner mitochondrial membrane (see pathway L-aspartate degradation II). In prokaryotes, aspartate can be degraded to fumarate by aspartate ammonia-lyase (see pathway L-glutamate degradation II). [Voet04] [Gottschalk86] [Salway04a]
